Hydrogen sulfide biosynthesis in Streptomyces sporangiiformans

Class: Sulfur metabolism. Proteins placed by automatic annotation (unreviewed entries).

Sub-pathway: sulfite from sulfate
Step 2 of 3: adenylyl-sulfate kinase (EC 2.7.1.25). Genes: cysC (FGD71_001990, A0A505DRT6)
  adenosine 5'-phosphosulfate + ATP = 3'-phosphoadenylyl sulfate + ADP + H(+) [RHEA:24152]
